7998 (GEMsforTrophicLevels): Propanoate metabolism
Organism: Ictalurus punctatus
23 reactions and 47 genes.

1. HMR_0153, EC 6.2.1.17, 6.2.1.1, 3.1.2.2
   ATP + CoA + propanoate -> AMP + PPi + propanoyl-CoA  (cytosol)
   Genes: ENSIPUG00000003311 or ENSIPUG00000005494 or ENSIPUG00000024454
   Evidence: PMID 11013297, 10843999, 11150295, 1924964, 2009071, 7341659

2. HMR_4331, EC 6.2.1.17, 6.2.1.1
   AMP + H+ + propanoyl-CoA <-> CoA + propinol adenylate  (cytosol)
   Genes: ENSIPUG00000003311 or ENSIPUG00000005494 or ENSIPUG00000024454
   Evidence: PMID 10843999, 1924964, 2009071, 2884217, 7341659

3. HMR_8078
   H2O + OAA + propanoyl-CoA -> 2-methylcitrate + CoA + H+  (cytosol)

4. HMR_3800, EC 1.2.7.2
   2-oxobutyrate + CoA + NAD+ -> CO2 + NADH + propanoyl-CoA  (mitochondria)
   Genes: (ENSIPUG00000009008 or ENSIPUG00000024797) and ENSIPUG00000011847 and ENSIPUG00000019876 and ENSIPUG00000020377
   Evidence: PMID 2649080, 283398, 3718468, 9381974

5. HMR_3212, EC 1.3.99.3
   FAD + propanoyl-CoA -> acrylyl-CoA + FADH2  (mitochondria)
   Genes: ENSIPUG00000002210 or ENSIPUG00000003475 or ENSIPUG00000007227 or ENSIPUG00000012635 or ENSIPUG00000013846 or ENSIPUG00000014063

6. HMR_3797, EC 6.2.1.17
   AMP + PPi + propanoyl-CoA <-> ATP + CoA + propanoate  (mitochondria)
   Genes: ENSIPUG00000003311 or ENSIPUG00000005494 or ENSIPUG00000024454
   Evidence: PMID 10843999, 11150295, 1924964, 2009071, 7341659

7. HMR_4460, EC 6.2.1.1, 6.2.1.17
   ATP + H+ + propanoate <-> PPi + propinol adenylate  (mitochondria)
   Genes: ENSIPUG00000003311 or ENSIPUG00000005494 or ENSIPUG00000024454
   Evidence: PMID 10843999, 1924964, 2009071, 2884217, 7341659

8. Formation of 2-Methyl-3-Oxo-Valeryl Coa, EC 2.3.1.9
   2 propanoyl-CoA <-> CoA + 2-Methyl-3-Oxo-Valeryl Coenzyme A  (mitochondria)
   Genes: ENSIPUG00000020798

9. Formation of 2-Methyl-3-Oxo-Valerate
   H2O + 2-Methyl-3-Oxo-Valeryl Coenzyme A -> CoA + H+ + 2-Methyl-3-Oxo-Valerate  (mitochondria)

10. HMR_4105, EC 4.1.1.9
   H+ + malonyl-CoA -> acetyl-CoA + CO2  (cytosol)
   Genes: ENSIPUG00000015793
   Evidence: PMID 101148, 10455107, 15003260, 4180063, 4731972, 5578610, 9869665

11. HMR_4106, EC 4.1.1.9
   H+ + malonyl-CoA -> acetyl-CoA + CO2  (mitochondria)
   Genes: ENSIPUG00000015793
   Evidence: PMID 101148, 10455107, 15003260, 4180063, 4731972, 5578610, 9869665

12. HMR_4107, EC 4.1.1.9
   H+ + malonyl-CoA -> acetyl-CoA + CO2  (peroxisome)
   Genes: ENSIPUG00000015793
   Evidence: PMID 101148, 10455107, 15003260, 4180063, 4731972, 5578610, 9869665

13. HMR_4459, EC 6.2.1.1, 6.2.1.17
   ATP + H+ + propanoate -> PPi + propinol adenylate  (cytosol)
   Genes: ENSIPUG00000003311 or ENSIPUG00000005494 or ENSIPUG00000024454
   Evidence: PMID 10843999, 1924964, 2009071, 2884217, 7341659

14. HMR_4464, EC 4.1.1.4
   acetoacetate + H+ -> acetone + CO2  (mitochondria)
   Evidence: PMID 4076528, 4624981, 963888

15. HMR_4741, EC 3.1.2.4
   3-hydroxypropionyl-CoA + H2O -> CoA + H+ + hydracrylate  (mitochondria)
   Genes: ENSIPUG00000008201
   Evidence: PMID 10989434, 8188708, 8824301

16. HMR_4497, EC 1.1.1.59
   hydracrylate + NAD+ -> 3-oxopropanoate + H+ + NADH  (mitochondria)
   Genes: ENSIPUG00000013718
   Evidence: PMID 13672942

17. HMR_4282, EC 1.2.1.18, 1.2.1.27
   3-oxopropanoate + CoA + NAD+ -> acetyl-CoA + CO2 + NADH  (mitochondria)
   Genes: ENSIPUG00000024025
   Evidence: PMID 10989432, 1527093, 2768248, 4285894

18. 3-Oxopropionyl Coenzyme A:NAD+ Oxidoreductase
   2 H+ + malonyl-CoA + NADPH <-> H2O + NADP+ + 3-oxopropionyl-CoA  (mitochondria)

19. HMR 9804, EC 1.1.1.-
   3-hydroxypropionyl-CoA + NADP+ <-> H+ + NADPH + 3-oxopropionyl-CoA  (mitochondria)
   Genes: ENSIPUG00000000455 or ENSIPUG00000000890 or ENSIPUG00000001499 or ENSIPUG00000002360 or ENSIPUG00000002463 or ENSIPUG00000003705 or ENSIPUG00000003792 or ENSIPUG00000006082 or ENSIPUG00000006121 or ENSIPUG00000006368 or ENSIPUG00000007436 or ENSIPUG00000007448 or ENSIPUG00000008851 or ENSIPUG00000008908 or ENSIPUG00000009095 or ENSIPUG00000009242 or ENSIPUG00000009835 or ENSIPUG00000010111 or ENSIPUG00000012804 or ENSIPUG00000015060 or ENSIPUG00000016147 or ENSIPUG00000016516 or ENSIPUG00000016550 or ENSIPUG00000017251 or ENSIPUG00000017810 or ENSIPUG00000017916 or ENSIPUG00000018753 or ENSIPUG00000021030

20. 3-Hydroxypropionate Dehydrogenase, EC 1.1.1.59
   NAD+ + hydracrylate <-> H+ + NADH + 3-oxopropanoate  (cytosol)
   Evidence: PMID 4507604

21. Acetate Coenzyme A Ligase (ADP-Forming), EC 6.2.1.13
   ATP + CoA + propanoate -> ADP + Pi + propanoyl-CoA  (cytosol)
   Genes: ENSIPUG00000005494
   Evidence: PMID 10843999

22. 2-Methylisocitrate Dehydratase, EC 4.2.1.99
   H2O + (Z)-But-2-Ene-1,2,3-Tricarboxylate <-> (2S,3R)-3-Hydroxybutane-1,2,3-Tricarboxylate  (cytosol)
   Evidence: PMID 7675781, 856801

23. Formation of 2-Methyl-3-Hydroxy-Valerate
   H+ + NADH + 2-Methyl-3-Oxo-Valerate <-> NAD+ + 2-Methyl-3-Hydroxy-Valerate  (cytosol)

Genes: ENSIPUG00000003311, ENSIPUG00000005494, ENSIPUG00000024454, ENSIPUG00000002210, ENSIPUG00000003475, ENSIPUG00000007227, ENSIPUG00000012635, ENSIPUG00000013846, ENSIPUG00000014063, ENSIPUG00000009008, ENSIPUG00000024797, ENSIPUG00000011847, ENSIPUG00000019876, ENSIPUG00000020377, ENSIPUG00000015793, ENSIPUG00000024025, ENSIPUG00000013718, ENSIPUG00000008201, ENSIPUG00000000455, ENSIPUG00000000890, ENSIPUG00000001499, ENSIPUG00000002360, ENSIPUG00000002463, ENSIPUG00000003705, ENSIPUG00000003792, ENSIPUG00000006082, ENSIPUG00000006121, ENSIPUG00000006368, ENSIPUG00000007436, ENSIPUG00000007448, ENSIPUG00000008851, ENSIPUG00000008908, ENSIPUG00000009095, ENSIPUG00000009242, ENSIPUG00000009835, ENSIPUG00000010111, ENSIPUG00000012804, ENSIPUG00000015060, ENSIPUG00000016147, ENSIPUG00000016516, ENSIPUG00000016550, ENSIPUG00000017251, ENSIPUG00000017810, ENSIPUG00000017916, ENSIPUG00000018753, ENSIPUG00000021030, ENSIPUG00000020798